Pathway: Flagellar assembly - Neopusillimonas aromaticivorans
KEGG pathway narm02040
Organism: Neopusillimonas aromaticivorans (Prokaryotes > Bacteria > Betaproteobacteria > Neopusillimonas)
Projected from a reference pathway through KEGG orthologs, so not all of it need apply to this organism.
Only part of this genome's gene assignments is listed here.
Class: Cellular Processes > Cell motility

## Genes
- flgA (N7E01_14190): flagellar basal body P-ring formation protein FlgA [K02386]
- flgB (N7E01_14195): flagellar basal-body rod protein FlgB [K02387]
- flgC (N7E01_14200): flagellar basal-body rod protein FlgC [K02388]
- flgE (N7E01_14210): flagellar hook protein FlgE [K02390]
- flgG (N7E01_14220): flagellar basal-body rod protein FlgG [K02392]
- flgJ (N7E01_14235): peptidoglycan hydrolase FlgJ [K02395]
- flgK (N7E01_14240): flagellar hook-associated protein 1 [K02396]
- flgL (N7E01_14245): flagellar hook-associated protein 3 FlgL [K02397]
- flgM (N7E01_14185): negative regulator of flagellin synthesis FlgM [K02398]
- flhA (N7E01_14165): flagellar biosynthesis protein FlhA [K02400]
- flhD (N7E01_14105): flagellar transcriptional activator FlhD [K02403]
- N7E01_15110: FliC/FljB family flagellin [K02406]
- fliF (N7E01_14325): flagellar M-ring protein FliF [K02409]
- fliG (N7E01_14320): flagellar motor switch protein FliG [K02410]
- fliJ (N7E01_14305): flagellar protein FliJ [K02413]
- fliO (N7E01_14270): flagellar protein FliO/FliZ [K02418]
- fliQ (N7E01_14260): flagellar biosynthesis protein FliQ [K02420]
- fliR (N7E01_14255): flagellar biosynthesis protein FliR [K02421]
- fliS (N7E01_14350): flagellar secretion chaperone FliS [K02422]
- N7E01_14345: flagellar protein FliT [K02423]
